ecYeastGEM_batch (ecModels, model): One carbon pool by folate
Organism: Saccharomyces cerevisiae S288C
48 reactions and 20 genes.

1. 5-formethyltetrahydrofolate cyclo-ligase (No1)
   5-formyltetrahydrofolic acid + ATP + 0.00027778 prot_P40099 → 5,10-methenyl-THF + ADP + phosphate  (cytoplasm)
   Genes: FAU1 [YER183C]

2. methenyltetrahydrofolate cyclohydrolase (No1)
   5,10-methenyl-THF + H2O + 3.2015e-07 prot_P07245 → 10-formyl-THF + H+  (cytoplasm)
   Genes: ADE3 [YGR204W]

3. glycinamide ribotide transformylase (No1)
   10-formyl-THF + 5-phospho-ribosyl-glycineamide + 3.7037e-05 prot_P04161 → 5'-phosphoribosyl-N-formylglycineamide + H+ + THF  (cytoplasm)
   Genes: ADE8 [YDR408C]

4. formate-tetrahydrofolate ligase (No1)
   ATP + formate + THF + 4.5687e-05 prot_P07245 → 10-formyl-THF + ADP + phosphate  (cytoplasm)
   Genes: ADE3 [YGR204W]

5. phosphoribosylaminoimidazolecarboxamide formyltransferase (arm)
   10-formyl-THF + AICAR → pmet_r_0912  (cytoplasm)
   Genes: ADE16 [YLR028C] or ADE17 [YMR120C]

6. phosphoribosylaminoimidazolecarboxamide formyltransferase (No1)
   3.23e-05 prot_P54113 + pmet_r_0912 → phosphoribosyl-formamido-carboxamide + THF  (cytoplasm)
   Genes: ADE16 [YLR028C]

7. inosine monophosphate cyclohydrolase (arm)
   phosphoribosyl-formamido-carboxamide → pmet_r_0570  (cytoplasm)
   Genes: ADE16 [YLR028C] or ADE17 [YMR120C]

8. inosine monophosphate cyclohydrolase (No1)
   pmet_r_0570 + 3.23e-05 prot_P54113 → H2O + IMP  (cytoplasm)
   Genes: ADE16 [YLR028C]

9. inosine monophosphate cyclohydrolase (reversible) (arm)
   H2O + IMP → pmet_r_0570_REV  (cytoplasm)
   Genes: ADE16 [YLR028C] or ADE17 [YMR120C]

10. inosine monophosphate cyclohydrolase (reversible) (No1)
   3.23e-05 prot_P54113 + pmet_r_0570_REV → phosphoribosyl-formamido-carboxamide  (cytoplasm)
   Genes: ADE16 [YLR028C]

11. phosphoribosylaminoimidazolecarboxamide formyltransferase (reversible) (arm)
   phosphoribosyl-formamido-carboxamide + THF → pmet_r_0912_REV  (cytoplasm)
   Genes: ADE16 [YLR028C] or ADE17 [YMR120C]

12. phosphoribosylaminoimidazolecarboxamide formyltransferase (reversible) (No1)
   3.23e-05 prot_P54113 + pmet_r_0912_REV → 10-formyl-THF + AICAR  (cytoplasm)
   Genes: ADE16 [YLR028C]

13. formate-tetrahydrofolate ligase (reversible) (No1)
   10-formyl-THF + ADP + phosphate + 3.2015e-07 prot_P07245 → ATP + formate + THF  (cytoplasm)
   Genes: ADE3 [YGR204W]

14. glycine hydroxymethyltransferase (No1)
   L-serine + THF + 1.8519e-05 prot_P37291 → 5,10-methylenetetrahydrofolate + H2O + L-glycine  (cytoplasm)
   Genes: SHM2 [YLR058C]

15. 5,10-methylenetetrahydrofolate reductase (NADPH) (arm)
   5,10-methylenetetrahydrofolate + H+ + NADPH → pmet_r_0080  (cytoplasm)
   Genes: MET13 [YGL125W] or MET12 [YPL023C]

16. 5,10-methylenetetrahydrofolate reductase (NADPH) (No1)
   pmet_r_0080 + 1.7361e-06 prot_P53128 → 5-methyltetrahydrofolate + NADP(+)  (cytoplasm)
   Genes: MET13 [YGL125W]

17. methylenetetrahydrofolate dehydrogenase (NADP) (No1)
   5,10-methylenetetrahydrofolate + NADP(+) + 3.2015e-07 prot_P07245 → 5,10-methenyl-THF + NADPH  (cytoplasm)
   Genes: ADE3 [YGR204W]

18. methylenetetrahydrofolate dehydrogenase (NADP) (reversible) (No1)
   5,10-methenyl-THF + NADPH + 3.2015e-07 prot_P07245 → 5,10-methylenetetrahydrofolate + NADP(+)  (cytoplasm)
   Genes: ADE3 [YGR204W]

19. methylenetetrahydrofolate dehydrogenase (NAD) (No1)
   5,10-methylenetetrahydrofolate + NAD + 9.6451e-06 prot_Q02046 → 5,10-methenyl-THF + NADH  (cytoplasm)
   Genes: MTD1 [YKR080W]

20. thymidylate synthase (No1)
   5,10-methylenetetrahydrofolate + dUMP + 5.787e-06 prot_P06785 → dihydrofolic acid + dTMP  (cytoplasm)
   Genes: CDC21 [YOR074C]

21. dihydrofolate reductase (No1)
   dihydrofolic acid + H+ + NADPH + 4.5612e-06 prot_P07807 → NADP(+) + THF  (cytoplasm)
   Genes: DFR1 [YOR236W]

22. glycine hydroxymethyltransferase (reversible) (No1)
   5,10-methylenetetrahydrofolate + H2O + L-glycine + 1.7581e-05 prot_P37291 → L-serine + THF  (cytoplasm)
   Genes: SHM2 [YLR058C]

23. 5,10-methylenetetrahydrofolate reductase (NADPH) (No2)
   pmet_r_0080 + 1.7361e-06 prot_P46151 → 5-methyltetrahydrofolate + NADP(+)  (cytoplasm)
   Genes: MET12 [YPL023C]

24. methenyltetrahydrofolate cyclohydrolase (reversible) (No1)
   10-formyl-THF + H+ + 3.2015e-07 prot_P07245 → 5,10-methenyl-THF + H2O  (cytoplasm)
   Genes: ADE3 [YGR204W]

25. phosphoribosylaminoimidazolecarboxamide formyltransferase (reversible) (No2)
   3.23e-05 prot_P38009 + pmet_r_0912_REV → 10-formyl-THF + AICAR  (cytoplasm)
   Genes: ADE17 [YMR120C]

26. inosine monophosphate cyclohydrolase (reversible) (No2)
   3.23e-05 prot_P38009 + pmet_r_0570_REV → phosphoribosyl-formamido-carboxamide  (cytoplasm)
   Genes: ADE17 [YMR120C]

27. inosine monophosphate cyclohydrolase (No2)
   pmet_r_0570 + 3.23e-05 prot_P38009 → H2O + IMP  (cytoplasm)
   Genes: ADE17 [YMR120C]

28. phosphoribosylaminoimidazolecarboxamide formyltransferase (No2)
   3.23e-05 prot_P38009 + pmet_r_0912 → phosphoribosyl-formamido-carboxamide + THF  (cytoplasm)
   Genes: ADE17 [YMR120C]

29. dihydrofolate reductase (No1)
   dihydrofolic acid [mitochondrion] + H+ [mitochondrion] + NADPH [mitochondrion] + 4.5612e-06 prot_P07807 [cytoplasm] → NADP(+) [mitochondrion] + THF [mitochondrion]
   Genes: DFR1 [YOR236W]

30. methylenetetrahydrofolate dehydrogenase (NADP) (No1)
   5,10-methylenetetrahydrofolate [mitochondrion] + NADP(+) [mitochondrion] + 3.2015e-07 prot_P09440 [cytoplasm] → 5,10-methenyl-THF [mitochondrion] + NADPH [mitochondrion]
   Genes: MIS1 [YBR084W]

31. methenyltetrahydrifikate cyclohydrolase (No1)
   5,10-methenyl-THF [mitochondrion] + H2O [mitochondrion] + 3.2015e-07 prot_P09440 [cytoplasm] → 10-formyl-THF [mitochondrion] + H+ [mitochondrion]
   Genes: MIS1 [YBR084W]

32. methionyl-tRNA formyltransferase (No1)
   10-formyl-THF [mitochondrion] + Met-tRNA(Met) [mitochondrion] + 0.0021368 prot_P32785 [cytoplasm] → fMet-tRNA(fMet) [mitochondrion] + H+ [mitochondrion] + THF [mitochondrion]
   Genes: FMT1 [YBL013W]

33. formate-tetrahydrofolate ligase (No1)
   ATP [mitochondrion] + formate [mitochondrion] + THF [mitochondrion] + 4.5687e-05 prot_P09440 [cytoplasm] → 10-formyl-THF [mitochondrion] + ADP [mitochondrion] + phosphate [mitochondrion]
   Genes: MIS1 [YBR084W]

34. formate-tetrahydrofolate ligase (reversible) (No1)
   10-formyl-THF [mitochondrion] + ADP [mitochondrion] + phosphate [mitochondrion] + 3.2015e-07 prot_P09440 [cytoplasm] → ATP [mitochondrion] + formate [mitochondrion] + THF [mitochondrion]
   Genes: MIS1 [YBR084W]

35. glycine cleavage system (No1)
   L-glycine [mitochondrion] + NAD [mitochondrion] + THF [mitochondrion] + 1.6898e-07 prot_P09624 [cytoplasm] + 1.6898e-07 prot_P39726 [cytoplasm] + 1.6898e-07 prot_P48015 [cytoplasm] + 1.6898e-07 prot_P49095 [cytoplasm] → 5,10-methylenetetrahydrofolate [mitochondrion] + ammonium [mitochondrion] + CO2 [mitochondrion] + NADH [mitochondrion]
   Genes: GCV3 [YAL044C] and GCV1 [YDR019C] and LPD1 [YFL018C] and GCV2 [YMR189W]

36. glycine hydroxymethyltransferase (reversible) (No1)
   5,10-methylenetetrahydrofolate [mitochondrion] + H2O [mitochondrion] + L-glycine [mitochondrion] + 1.7581e-05 prot_P37292 [cytoplasm] → L-serine [mitochondrion] + THF [mitochondrion]
   Genes: SHM1 [YBR263W]

37. glycine hydroxymethyltransferase (No1)
   L-serine [mitochondrion] + THF [mitochondrion] + 1.8519e-05 prot_P37292 [cytoplasm] → 5,10-methylenetetrahydrofolate [mitochondrion] + H2O [mitochondrion] + L-glycine [mitochondrion]
   Genes: SHM1 [YBR263W]

38. glycine-cleavage complex (lipoamide) (No1)
   H+ [mitochondrion] + L-glycine [mitochondrion] + lipoamide [mitochondrion] + 4.2801e-07 prot_P09624 [cytoplasm] + 4.2801e-07 prot_P39726 [cytoplasm] + 4.2801e-07 prot_P48015 [cytoplasm] + 4.2801e-07 prot_P49095 [cytoplasm] → CO2 [mitochondrion] + S(8)-aminomethyldihydrolipoamide [mitochondrion]
   Genes: GCV3 [YAL044C] and GCV1 [YDR019C] and LPD1 [YFL018C] and GCV2 [YMR189W]

39. glycine-cleavage system (lipoamide) (No1)
   S(8)-aminomethyldihydrolipoamide [mitochondrion] + THF [mitochondrion] + 1.6898e-07 prot_P09624 [cytoplasm] + 1.6898e-07 prot_P39726 [cytoplasm] + 1.6898e-07 prot_P48015 [cytoplasm] + 1.6898e-07 prot_P49095 [cytoplasm] → 5,10-methylenetetrahydrofolate [mitochondrion] + ammonium [mitochondrion] + dihydrolipoamide [mitochondrion]
   Genes: GCV3 [YAL044C] and GCV1 [YDR019C] and LPD1 [YFL018C] and GCV2 [YMR189W]

40. glycine-cleavage complex (lipoamide) (arm)
   dihydrolipoamide + NAD → pmet_r_0505  (mitochondrion)
   Genes: (GCV3 [YAL044C] and GCV1 [YDR019C] and LPD1 [YFL018C] and GCV2 [YMR189W]) or (KGD2 [YDR148C] and LPD1 [YFL018C] and KGD1 [YIL125W])

41. glycine-cleavage complex (lipoamide) (No1)
   3.0899e-07 prot_P09624 [cytoplasm] + 3.0899e-07 prot_P39726 [cytoplasm] + 3.0899e-07 prot_P48015 [cytoplasm] + 3.0899e-07 prot_P49095 [cytoplasm] + pmet_r_0505 [mitochondrion] → H+ [mitochondrion] + lipoamide [mitochondrion] + NADH [mitochondrion]
   Genes: GCV3 [YAL044C] and GCV1 [YDR019C] and LPD1 [YFL018C] and GCV2 [YMR189W]

42. glycine-cleavage complex (lipoamide) (No2)
   9.992e-06 prot_P09624 [cytoplasm] + pmet_r_0505 [mitochondrion] + 9.992e-06 prot_P19262 [cytoplasm] + 9.992e-06 prot_P20967 [cytoplasm] → H+ [mitochondrion] + lipoamide [mitochondrion] + NADH [mitochondrion]
   Genes: KGD2 [YDR148C] and LPD1 [YFL018C] and KGD1 [YIL125W]

43. glycine-cleavage complex (lipoylprotein) (No1)
   L-glycine [mitochondrion] + lipoylprotein [mitochondrion] + 1.6898e-07 prot_P09624 [cytoplasm] + 1.6898e-07 prot_P39726 [cytoplasm] + 1.6898e-07 prot_P48015 [cytoplasm] + 1.6898e-07 prot_P49095 [cytoplasm] → CO2 [mitochondrion] + S(8)-aminomethyldihydrolipoylprotein [mitochondrion]
   Genes: GCV3 [YAL044C] and GCV1 [YDR019C] and LPD1 [YFL018C] and GCV2 [YMR189W]

44. glycine-cleavage complex (lipoylprotein) (No1)
   H+ [mitochondrion] + S(8)-aminomethyldihydrolipoylprotein [mitochondrion] + THF [mitochondrion] + 1.6898e-07 prot_P09624 [cytoplasm] + 1.6898e-07 prot_P39726 [cytoplasm] + 1.6898e-07 prot_P48015 [cytoplasm] + 1.6898e-07 prot_P49095 [cytoplasm] → 5,10-methylenetetrahydrofolate [mitochondrion] + ammonium [mitochondrion] + dihydrolipoylprotein [mitochondrion]
   Genes: GCV3 [YAL044C] and GCV1 [YDR019C] and LPD1 [YFL018C] and GCV2 [YMR189W]

45. glycine-cleavage complex (lipoylprotein) (No1)
   dihydrolipoylprotein [mitochondrion] + NAD [mitochondrion] + 1.6898e-07 prot_P09624 [cytoplasm] + 1.6898e-07 prot_P39726 [cytoplasm] + 1.6898e-07 prot_P48015 [cytoplasm] + 1.6898e-07 prot_P49095 [cytoplasm] → H+ [mitochondrion] + lipoylprotein [mitochondrion] + NADH [mitochondrion]
   Genes: GCV3 [YAL044C] and GCV1 [YDR019C] and LPD1 [YFL018C] and GCV2 [YMR189W]

46. methenyltetrahydrifikate cyclohydrolase (reversible) (No1)
   10-formyl-THF [mitochondrion] + H+ [mitochondrion] + 3.2015e-07 prot_P09440 [cytoplasm] → 5,10-methenyl-THF [mitochondrion] + H2O [mitochondrion]
   Genes: MIS1 [YBR084W]

47. tetrahydrofolate aminomethyltransferase (No1)
   5,10-methenyl-THF [mitochondrion] + H2O [mitochondrion] + 1.6898e-07 prot_P09624 [cytoplasm] + 1.6898e-07 prot_P39726 [cytoplasm] + 1.6898e-07 prot_P48015 [cytoplasm] + 1.6898e-07 prot_P49095 [cytoplasm] → 5-formyltetrahydrofolic acid [mitochondrion] + H+ [mitochondrion]
   Genes: GCV3 [YAL044C] and GCV1 [YDR019C] and LPD1 [YFL018C] and GCV2 [YMR189W]

48. methylenetetrahydrofolate dehydrogenase (NADP) (reversible) (No1)
   5,10-methenyl-THF [mitochondrion] + NADPH [mitochondrion] + 3.2015e-07 prot_P09440 [cytoplasm] → 5,10-methylenetetrahydrofolate [mitochondrion] + NADP(+) [mitochondrion]
   Genes: MIS1 [YBR084W]